One subsystem of AGORA2 Pediococcus pentosaceus IE 3, a genome-scale metabolic model of Pediococcus pentosaceus IE 3, version 2.01: 4 reactions and 13 genes.
Reactions are grouped by the subsystem they have in other AGORA2 strains.

1. 5aizc decarboxylase, EC 4.1.1.21
   5-amino-1-(5-phospho-D-ribosyl)imidazole-4-carboxylate + H+ -> 5-amino-1-(5-phospho-D-ribosyl)imidazole + CO2  (cytoplasm)
   Genes: (PCPN_RS02785 and (PCPN_RS03275 or PCPN_RS02790)) or PCPN_RS02790 or PCPN_RS03275 or PCPN_RS02785
   MetaNetX MNXR81638

2. 5-Hydroxyisourate amidohydrolase
   5-Hydroxyisourate + H2O <-> 5-Hydroxy-2-oxo-4-ureido-2,5-dihydro-1H-imidazole-5-carboxylate + H+  (cytoplasm)
   Genes: PCPN_RS00390 or WP_002832745.1

3. adenosine hydrolase, EC 3.2.2.8
   Adenosine + H2O -> Adenine + D-ribose  (cytoplasm)
   Genes: PCPN_RS00645 or PCPN_RS07680 or PCPN_RS06820 or WP_002833324.1 or PCPN_RS02990
   MetaNetX MNXR68287

4. xanthine phosphoribosyltransferase, EC 2.4.2.22, 2.4.2.8
   5-Phospho-alpha-D-ribose 1-diphosphate + Xanthine -> Diphosphate + Xanthosine 5-phosphate  (cytoplasm)
   Genes: PCPN_RS01630 or WP_002833376.1 or PCPN_RS03270
   KEGG R02142; MetaNetX MNXR105243

Genes: PCPN_RS02785, PCPN_RS03275, PCPN_RS02790, PCPN_RS00390, WP_002832745.1, PCPN_RS00645, PCPN_RS07680, PCPN_RS06820, WP_002833324.1, PCPN_RS02990, PCPN_RS01630, WP_002833376.1, PCPN_RS03270

Subsystem: Purine catabolism